Purine nucleoside salvage in Stenotrophomonas daejeonensis

Class: Purine metabolism. Proteins placed by automatic annotation (unreviewed entries).

Member: S-methyl-5'-thioinosine phosphorylase (EC 2.4.2.44). Genes: ABB34_11205 (A0A0R0E1X0)
  S-methyl-5'-thioinosine + phosphate = 5-(methylsulfanyl)-alpha-D-ribose 1-phosphate + hypoxanthine [RHEA:30643]
